Pyridoxal 5'-phosphate salvage pathway

Organism: Olea europaea var. sylvestris
Source: Plant Reactome R-OES-1119534; GO: pyridoxal 5'-phosphate salvage (GO:0009443)

Inferred computationally, by protein orthology, from the curated rice pathway; names of forms and residue numbers follow that pathway's proteins.

Parent pathway: Cofactor biosyntheses

Steps, following the curated links (steps without a link are placed after those that make their inputs):

Step 1. ATP+pyridoxamine->ADP+pyridoxamine 5'-phosphate
Reaction: ATP + PXA → PXAP + ADP
Compartment: cytosol
Catalysed by: Homologues of pyridoxal kinase (LOC_OS12G40830.1), pyridoxal kinase activity (EC 2.7.1.35)
Where:
  PXA = pyridoxamine
  PXAP = pyridoxamine 5'-phosphate
  Homologues of pyridoxal kinase (LOC_OS12G40830.1) = any of OE9A075552, OE9A042455
Leads to: step 2

Step 2. Pyridoxamine-phosphate oxidase
Reaction: PXAP + H2O + O2 → H2O2 + NH3 + PXLP
Compartment: cytosol
Catalysed by: pyridoxal 5'-phosphate synthase, pyridoxamine phosphate oxidase activity (EC 1.4.3.5)
Where:
  PXLP = pyridoxal 5'-phosphate(2-)
  pyridoxal 5'-phosphate synthase = any of OE9A053297, Homologues of pyridoxamine 5'-phosphate oxidase family protein (LOC_OS02G05500.1), Homologues of pyridoxamine 5'-phosphate oxidase family protein (LOC_OS10G23120.1)
  Homologues of pyridoxamine 5'-phosphate oxidase family protein (LOC_OS02G05500.1) = any of OE9A064941, OE9A066527, OE9A038578
  Homologues of pyridoxamine 5'-phosphate oxidase family protein (LOC_OS10G23120.1) = any of OE9A015777, OE9A047274, OE9A022075

Step 3. pyridoxal 5'-phosphate synthase
Reaction: PDXP + O2 → H2O2 + PXLP
Compartment: cytosol
Catalysed by: pyridoxal 5'-phosphate synthase, pyridoxamine phosphate oxidase activity (EC 1.4.3.5)
Where:
  PDXP = pyridoxine 5'-phosphate

Step 4. Pyridoxal kinase
Reaction: ATP + PXL → ADP + PXLP
Compartment: cytosol
Catalysed by: Homologues of pyridoxal kinase (LOC_OS12G40830.1), pyridoxal kinase activity (EC 2.7.1.35)
Where:
  PXL = pyridoxal

Participating genes (9): OE9A015777, OE9A022075, OE9A038578, OE9A042455, OE9A047274, OE9A053297, OE9A064941, OE9A066527, OE9A075552